One subsystem of EMBL GEMs Chitinophaga niabensis DSM 24787, a genome-scale metabolic model of Chitinophaga niabensis DSM 24787: 60 reactions and 31 genes.
The model file names no subsystems; reactions are grouped by the subsystem or pathway that their identifiers have in BiGG, VMH, KEGG or MetaCyc, so a group may be only a fragment of its pathway.

1. 2 Phosphoglycolate transport inout via proton symport
   H+ [extracellular space] + 2-Phosphoglycolate [extracellular space] <=> 2-Phosphoglycolate [cytosol] + H+ [cytosol]

2. Adenosine transport in via proton symport
   Adenosine [extracellular space] + H+ [extracellular space] => Adenosine [cytosol] + H+ [cytosol]
   Genes: WP_084185404.1

3. L-arabinose transport via ABC system, EC 3.6.3.17
   ATP [cytosol] + H2O [cytosol] + L-Arabinose [extracellular space] => ADP [cytosol] + L-Arabinose [cytosol] + H+ [cytosol] + Phosphate [cytosol]

4. L-arabinose transport via proton symport
   L-Arabinose [extracellular space] + H+ [extracellular space] <=> L-Arabinose [cytosol] + H+ [cytosol]
   Genes: WP_074239074.1 or WP_074239153.1

5. L aspartate reversible transport via proton symport
   L-Aspartate [extracellular space] + H+ [extracellular space] <=> L-Aspartate [cytosol] + H+ [cytosol]
   Genes: WP_074239992.1

6. R R  butanediol transport
   R R 2 3 Butanediol [cytosol] <=> R R 2 3 Butanediol [extracellular space]

7. Calcium transport inout via proton antiporter
   Calcium [cytosol] + H+ [extracellular space] <=> H+ [cytosol] + Calcium [extracellular space]
   Genes: WP_074240746.1

8. Cadmium transport out via ABC system, EC 3.6.3.46
   ATP [cytosol] + Cadmium [cytosol] + H2O [cytosol] => ADP [cytosol] + H+ [cytosol] + Phosphate [cytosol] + Cadmium [extracellular space]
   Genes: WP_084185650.1

9. Cadminum transport out via antiport
   Cadmium [cytosol] + H+ [extracellular space] + Potassium [extracellular space] => H+ [cytosol] + Potassium [cytosol] + Cadmium [extracellular space]
   Genes: WP_074238639.1

10. Citrate transport in via Ni complex
   Citrate [extracellular space] + H+ [extracellular space] + Nickel [extracellular space] => Citrate [cytosol] + H+ [cytosol] + Nickel [cytosol]

11. Cobalt (Co+2) transport via diffusion (extracellular to cytoplasm)
   Co2+ [cytosol] <=> Co2+ [extracellular space]
   Genes: WP_084185740.1

12. Copper export via ATPase, EC 3.6.3.4
   ATP [cytosol] + Cu2+ [cytosol] + H2O [cytosol] => ADP [cytosol] + H+ [cytosol] + Phosphate [cytosol] + Cu2+ [extracellular space]
   Genes: WP_074238326.1

13. Cytidine transport in via proton symport
   Cytidine [extracellular space] + H+ [extracellular space] => Cytidine [cytosol] + H+ [cytosol]
   Genes: WP_084185404.1

14. Dextrin transport in via proton symport
   H+ [extracellular space] + Dextrin [extracellular space] => H+ [cytosol] + Dextrin [cytosol]

15. D-serine transport via proton symport
   H+ [extracellular space] + D-Serine [extracellular space] <=> H+ [cytosol] + D-Serine [cytosol]

16. Ethanolamine transport inout via proton symport
   Ethanolamine [extracellular space] + H+ [extracellular space] => Ethanolamine [cytosol] + H+ [cytosol]
   Genes: WP_074242862.1

17. Iron (II) transport via ABC system
   ATP [cytosol] + H2O [cytosol] + Fe2+ [extracellular space] => ADP [cytosol] + Fe2+ [cytosol] + H+ [cytosol] + Phosphate [cytosol]
   Genes: WP_074241604.1

18. Iron  III  dicitrate transport via ABC system
   ATP [cytosol] + H2O [cytosol] + 2 Citrate [extracellular space] + Fe3+ [extracellular space] => ADP [cytosol] + 2 Citrate [cytosol] + Fe3+ [cytosol] + H+ [cytosol] + Phosphate [cytosol]
   Genes: WP_074237852.1 or WP_074241713.1

19. D-fructose transport in via proton symport (periplasm)
   D-Fructose [periplasm] + H+ [periplasm] => D-Fructose [cytosol] + H+ [cytosol]
   Genes: WP_074243054.1

20. D-galactonate transport via proton symport, reversible
   D-Galactonate [extracellular space] + H+ [extracellular space] <=> D-Galactonate [cytosol] + H+ [cytosol]
   Genes: WP_074239175.1

21. D galactose transport in via proton symport
   D-Galactose [extracellular space] + H+ [extracellular space] => D-Galactose [cytosol] + H+ [cytosol]
   Genes: WP_074237702.1 or WP_074239074.1 or WP_084185250.1

22. Galactitol transport via PEP:Pyr PTS
   Phosphoenolpyruvate [cytosol] + Galactitol [extracellular space] => Galactitol 1-phosphate [cytosol] + Pyruvate [cytosol]

23. D-galacturonate transport via proton symport, reversible
   D-Galacturonate [extracellular space] + H+ [extracellular space] <=> D-Galacturonate [cytosol] + H+ [cytosol]
   Genes: WP_074243247.1

24. D gluconate transport via proton symport
   H+ [extracellular space] + D Gluconate [extracellular space] => H+ [cytosol] + D Gluconate [cytosol]
   Genes: WP_074240650.1

25. D-gluconate transport via proton symport, reversible
   D-Gluconate [extracellular space] + H+ [extracellular space] <=> D-Gluconate [cytosol] + H+ [cytosol]
   Genes: WP_074240650.1

26. D-glucuronate transport via proton symport, reversible
   D-Glucuronate [extracellular space] + H+ [extracellular space] <=> D-Glucuronate [cytosol] + H+ [cytosol]
   Genes: WP_074243247.1

27. L glutamate transport via proton symport  reversible
   L-Glutamate [extracellular space] + H+ [extracellular space] <=> L-Glutamate [cytosol] + H+ [cytosol]
   Genes: WP_074239992.1

28. Na+/glutamate symport
   L-Glutamate [extracellular space] + Sodium [extracellular space] => L-Glutamate [cytosol] + Sodium [cytosol]
   Genes: WP_074239992.1

29. Glycine betaine transport via proton symport, reversible
   Glycine betaine [extracellular space] + H+ [extracellular space] <=> Glycine betaine [cytosol] + H+ [cytosol]

30. Glycerol-3-phosphate : phosphate antiporter
   Phosphate [cytosol] + Glycerol 3-phosphate [extracellular space] => Glycerol 3-phosphate [cytosol] + Phosphate [extracellular space]
   Genes: WP_084185904.1

31. Glycerol transport via uniport (facilitated diffusion)
   Glycerol [extracellular space] => Glycerol [cytosol]
   Genes: WP_074239966.1

32. H2CO3TP
   Carbonic acid [extracellular space] <=> Carbonic acid [cytosol]

33. Hexadecanoate transport via proton symport
   H+ [periplasm] + Hexadecanoate (n-C16:0) [periplasm] => H+ [cytosol] + Hexadecanoate (n-C16:0) [cytosol]
   Genes: WP_074240349.1

34. Indoleacetaldehyde transport  extracellular
   Indole 3 acetaldehyde [cytosol] <=> Indole 3 acetaldehyde [extracellular space]

35. Inositol transport in via proton symport
   H+ [extracellular space] + Myo-Inositol [extracellular space] <=> H+ [cytosol] + Myo-Inositol [cytosol]

36. L-leucine transport in via sodium symport
   L-Leucine [periplasm] + Sodium [periplasm] <=> L-Leucine [cytosol] + Sodium [cytosol]

37. L lysine transport out via proton antiport reversible
   L-Lysine [cytosol] + H+ [extracellular space] => H+ [cytosol] + L-Lysine [extracellular space]
   Genes: WP_074243204.1

38. Maltose transport via ABC system, EC 3.6.3.19
   ATP [cytosol] + H2O [cytosol] + Maltose [extracellular space] => ADP [cytosol] + H+ [cytosol] + Maltose [cytosol] + Phosphate [cytosol]

39. MALTHPabc
   ATP [cytosol] + H2O [cytosol] + Maltoheptaose [extracellular space] => ADP [cytosol] + H+ [cytosol] + Maltoheptaose [cytosol] + Phosphate [cytosol]

40. Malate transport via diffusion (periplasm to cytosol)
   H+ [periplasm] + L-Malate [periplasm] <=> H+ [cytosol] + L-Malate [cytosol]

41. MAN1P transport inout via proton symport
   H+ [extracellular space] + D-Mannose 1-phosphate [extracellular space] <=> H+ [cytosol] + D-Mannose 1-phosphate [cytosol]

42. Mannotetraose transport via ABC transporter
   ATP [cytosol] + H2O [cytosol] + Mannotetraose [extracellular space] => ADP [cytosol] + H+ [cytosol] + Phosphate [cytosol] + Mannotetraose [cytosol]

43. L-methionine transport via ABC system
   ATP [cytosol] + H2O [cytosol] + L-Methionine [extracellular space] => ADP [cytosol] + H+ [cytosol] + L-Methionine [cytosol] + Phosphate [cytosol]
   Genes: WP_074239046.1 and WP_074239047.1 and WP_074239048.1

44. Magnesium transport via ABC system, EC 3.6.3.2
   ATP [cytosol] + H2O [cytosol] + Magnesium [extracellular space] => ADP [cytosol] + H+ [cytosol] + Magnesium [cytosol] + Phosphate [cytosol]
   Genes: WP_074238168.1

45. Magnesium transport in/out via permease (no H+)
   Magnesium [extracellular space] => Magnesium [cytosol]
   Genes: WP_074243014.1 or WP_084185740.1

46. Manganese transport in via proton symport
   H+ [extracellular space] + Mn2+ [extracellular space] => H+ [cytosol] + Mn2+ [cytosol]
   Genes: WP_074240107.1 or WP_074242843.1

47. Sodium proton antiporter (H:NA is 2)
   Sodium [cytosol] + 2 H+ [extracellular space] => 2 H+ [cytosol] + Sodium [extracellular space]
   Genes: WP_074239405.1

48. O-antigen unit (O5) translocase
   H+ [periplasm] + Undecaprenyl diphosphate galactose-rhamnose-mannose-abequose-acetyl [cytosol] => H+ [cytosol] + Undecaprenyl diphosphate galactose-rhamnose-mannose-abequose-acetyl [periplasm]

49. O-antigen unit (O5) translocase
   Undecaprenyl diphosphate galactose-rhamnose-mannose-abequose-acetyl [periplasm] => Undecaprenyl diphosphate galactose-rhamnose-mannose-abequose-acetyl [extracellular space]

50. PACt2r
   H+ [extracellular space] + Phenylacetic acid [extracellular space] <=> H+ [cytosol] + Phenylacetic acid [cytosol]

51. Raffinose transport in via proton symport
   H+ [extracellular space] + Raffinose [extracellular space] => H+ [cytosol] + Raffinose [cytosol]

52. Spermidine transport via ABC system, EC 3.6.3.31
   ATP [cytosol] + H2O [cytosol] + Spermidine [extracellular space] => ADP [cytosol] + H+ [cytosol] + Phosphate [cytosol] + Spermidine [cytosol]

53. Sulfur diffusion
   Sulfur [extracellular space] <=> Sulfur [cytosol]
   Genes: none (spontaneous)

54. Sucrose transport via PEP:Pyr PTS
   Phosphoenolpyruvate [cytosol] + Sucrose [extracellular space] => Pyruvate [cytosol] + Sucrose 6-phosphate [cytosol]

55. Thymidine transport in via proton symport
   H+ [extracellular space] + Thymidine [extracellular space] => H+ [cytosol] + Thymidine [cytosol]
   Genes: WP_084185404.1

56. Thymine transport inout via proton symport
   H+ [extracellular space] + Thymine [extracellular space] <=> H+ [cytosol] + Thymine [cytosol]

57. Trehalose transport via PEP:Pyr PTS, EC 2.7.1.69
   Phosphoenolpyruvate [cytosol] + Trehalose [extracellular space] => Pyruvate [cytosol] + Alpha,alpha'-Trehalose 6-phosphate [cytosol]

58. D-xylose transport in via proton symport
   H+ [extracellular space] + D-Xylose [extracellular space] => H+ [cytosol] + D-Xylose [cytosol]
   Genes: WP_074239074.1 or WP_074243054.1

59. Citrate transport in via Zn complex
   Citrate [extracellular space] + H+ [extracellular space] + Zinc [extracellular space] => Citrate [cytosol] + H+ [cytosol] + Zinc [cytosol]

60. Zinc transport out via antiport
   Zinc [cytosol] + H+ [extracellular space] + Potassium [extracellular space] => H+ [cytosol] + Potassium [cytosol] + Zinc [extracellular space]
   Genes: WP_074238639.1

Genes: WP_084185404.1, WP_074239074.1, WP_074239153.1, WP_074239992.1, WP_074240746.1, WP_084185650.1, WP_074238639.1, WP_084185740.1, WP_074238326.1, WP_074242862.1, WP_074241604.1, WP_074237852.1, WP_074241713.1, WP_074243054.1, WP_074239175.1, WP_074237702.1, WP_084185250.1, WP_074243247.1, WP_074240650.1, WP_084185904.1, WP_074239966.1, WP_074240349.1, WP_074243204.1, WP_074239046.1, WP_074239047.1, WP_074239048.1, WP_074238168.1, WP_074243014.1, WP_074240107.1, WP_074242843.1, WP_074239405.1

Subsystem: Transport